Protein modification > glycosylation > N-linked glycosylation > dolichol-phosphate-linked oligosaccharide precursor assembly > alpha-1,6 mannosyltransferase (ALG12)
Asparagus officinalis, MapMan bin assignment (PLAZA 5.0)

Identifier: 18.1.1.4.6
Parent bin: Protein modification > glycosylation > N-linked glycosylation > dolichol-phosphate-linked oligosaccharide precursor assembly

Genes assigned to this bin (2):
- evm.TU.AsparagusV1_04.3168.V1.1
- evm.TU.AsparagusV1_04.3169.V1.1
